Organism: Daucus carota
Source: MapMan bin assignment (PLAZA 5.0)

Genes assigned to this bin (2):
- DCAR_025657
- DCAR_016352

MapMan bin: Protein homeostasis > proteolysis > serine-type peptidase activities > chloroplast Clp-type protease complex > chaperone component ClpC
Identifier: 19.4.2.9.4
Parent bin: Protein homeostasis > proteolysis > serine-type peptidase activities > chloroplast Clp-type protease complex
